# Small cell lung cancer - Lipotes vexillifer (Yangtze River dolphin)
KEGG pathway lve05222
Organism: Lipotes vexillifer (Yangtze River dolphin) (Eukaryotes > Animals > Mammals > Artiodactyla)
Projected from a reference pathway through KEGG orthologs, so not all of it need apply to this organism.
Class: Human Diseases > Cancer: specific types

Lung cancer is a leading cause of cancer death among men and women in industrialized countries. Small cell lung carcinoma (SCLC) is a highly aggressive neoplasm, which accounts for approximately 25% of all lung cancer cases. Molecular mechanisms altered in SCLC include induced expression of oncogene, MYC, and loss of tumorsuppressor genes, such as p53, PTEN, RB, and FHIT. The overexpression of MYC proteins in SCLC is largely a result of gene amplification. Such overexpression leads to more rapid proliferation and loss of terminal differentiation. Mutation or deletion of p53 or PTEN can lead to more rapid proliferation and reduced apoptosis. The retinoblastoma gene RB1 encodes a nuclear phosphoprotein that helps to regulate cell-cycle progression. The fragile histidine triad gene FHIT encodes the enzyme diadenosine triphosphate hydrolase, which is thought to have an indirect role in proapoptosis and cell-cycle control.

Interactions and regulation (reference wiring, genes placed by orthology):
- Retinoate/9-cis-Retinoic acid has lost its interaction with the complex of RXRA/RXRB/RXRG + RARB.
- BCL2 inhibits BAX.
- TP53 has lost its interaction with CDKN1A, GADD45G/GADD45A/GADD45B, BAX, BAK1, DDB2 and POLK.
- CYCS group (CYCS, 103069156 [CYC], 103079638 [CYC], 103083173 [CYC]) has lost its interaction with CASP9.
- CASP9 has lost its interaction with CASP3.
- APAF1 has lost its interaction with CASP9.
- E2F1/E2F2/E2F3 dissociates from RB1.
- The complex of MAX + MYC induces expression of the complex of CDK4/CDK6 + CCND1 and CKS1B/CKS2.
- The complex of MAX + MYC inhibits ZBTB17.
- ZBTB17 induces expression of CDKN2B.
- CDKN2B inhibits the complex of CDK4/CDK6 + CCND1.
- The complex of CDK4/CDK6 + CCND1 phosphorylates RB1.
- CKS1B/CKS2 activates SKP2.
- SKP2 inhibits CDKN1B.
- CDKN1B inhibits the complex of CCNE1/CCNE2 + CDK2.
- The complex of CCNE1/CCNE2 + CDK2 phosphorylates RB1.
- LAMC1 group (LAMC1, LAMB1, LAMA2, LAMA1, FN1, COL4A6, COL4A3, COL4A4, COL4A1, COL4A2, COL4A5, LAMA5, LAMA3, LAMA4, LAMB2, LAMB3, LAMB4, LAMC2, LAMC3) activates the complex of ITGB1 + ITGA2B group (ITGA2B, ITGA2, ITGA3, ITGA6, ITGAV).
- The complex of ITGB1 + ITGA2B group activates PTK2.
- PTK2 activates PIK3CA group (PIK3CA, PIK3CB, PIK3CD, PIK3R1, PIK3R3, PIK3R2).
- PIK3CA group is linked to AKT3/AKT1/AKT2 via Phosphatidylinositol-3,4,5-trisphosphate.
- AKT3/AKT1/AKT2 activates CHUK/IKBKB/IKBKG by phosphorylation.
- CHUK/IKBKB/IKBKG phosphorylates NFKBIA.
- NFKBIA dissociates from NFKB1/RELA.
- NFKB1/RELA induces expression of CCND1, BIRC3 group (BIRC3, BIRC2, XIAP, BIRC7), BCL2L1, TRAF1 group (TRAF1, TRAF2, TRAF3, TRAF6, TRAF4, TRAF5), PTGS2 and NOS2.
- PTEN has lost its interaction with Phosphatidylinositol-3,4,5-trisphosphate.

Genes:
- PIK3CA (103085303): phosphatidylinositol 4,5-bisphosphate 3-kinase catalytic subunit alpha isoform [K00922; EC 2.7.1.153]
- PIK3CB (103088756): phosphatidylinositol 4,5-bisphosphate 3-kinase catalytic subunit beta isoform [K00922; EC 2.7.1.153]
- PIK3CD (103089257): LOW QUALITY PROTEIN: phosphatidylinositol 4,5-bisphosphate 3-kinase catalytic subunit delta isoform [K00922; EC 2.7.1.153]
- PTEN (103074298): phosphatidylinositol 3,4,5-trisphosphate 3-phosphatase and dual-specificity protein phosphatase PTEN [K01110; EC 3.1.3.16, 3.1.3.48, 3.1.3.67]
- FHIT (103080293): bis(5'-adenosyl)-triphosphatase-like [K01522; EC 3.6.1.29]
- APAF1 (103069785): apoptotic protease-activating factor 1 isoform X1 [K02084]
- CDK4 (103084826): cyclin-dependent kinase 4 [K02089; EC 2.7.11.22]
- CDK6 (103081338): cyclin-dependent kinase 6 [K02091; EC 2.7.11.22]
- BAX (103084066): apoptosis regulator BAX isoform X1 [K02159]
- BCL2 (103077294): apoptosis regulator Bcl-2 [K02161]
- CASP3 (103073819): caspase-3 [K02187; EC 3.4.22.56]
- CDK2 (103089138): cyclin-dependent kinase 2 isoform X1 [K02206; EC 2.7.11.22]
- CKS1B (103074604): cyclin-dependent kinase regulatory subunit CKS1 [K02219]
- CKS2 (103078409): cyclin-dependent kinase regulatory subunit CKS1 [K02219]
- NFKB1 (103068644): nuclear factor NF-kappa-B p105 subunit isoform X1 [K02580]
- PIK3R1 (103070370): phosphatidylinositol 3-kinase regulatory subunit alpha isoform X1 [K02649]
- PIK3R3 (103078725): LOW QUALITY PROTEIN: phosphatidylinositol 3-kinase regulatory subunit gamma [K02649]
- PIK3R2 (103083960): phosphatidylinositol 3-kinase regulatory subunit beta [K02649]
- TRAF1 (103085868): TNF receptor-associated factor 1 [K03172]
- TRAF2 (103088738): TNF receptor-associated factor 2 [K03173; EC 2.3.2.27]
- TRAF3 (103084510): TNF receptor-associated factor 3 isoform X1 [K03174]
- TRAF6 (103088795): TNF receptor-associated factor 6-like [K03175; EC 2.3.2.27]
- POLK (103080788): DNA polymerase kappa [K03511; EC 2.7.7.7]
- SKP2 (103090160): S-phase kinase-associated protein 2 isoform X1 [K03875]
- MYC (103089962): myc proto-oncogene protein isoform X1 [K04377]
- CASP9 (103086745): caspase-9 isoform X1 [K04399; EC 3.4.22.62]
- GADD45G (103079241): growth arrest and DNA damage-inducible protein GADD45 gamma [K04402]
- GADD45A (103080866): growth arrest and DNA damage-inducible protein GADD45 alpha isoform X1 [K04402]
- GADD45B (103089793): growth arrest and DNA damage-inducible protein GADD45 beta [K04402]
- TP53 (103089875): cellular tumor antigen p53 isoform X1 [K04451]
- MAX (103073636): protein max isoform X1 [K04453]
- AKT3 (103068921): RAC-gamma serine/threonine-protein kinase isoform X1 [K04456; EC 2.7.11.1]
- AKT1 (103076365): RAC-alpha serine/threonine-protein kinase isoform X1 [K04456; EC 2.7.11.1]
- AKT2 (103084975): RAC-beta serine/threonine-protein kinase isoform X1 [K04456; EC 2.7.11.1]
- CHUK (103085220): inhibitor of nuclear factor kappa-B kinase subunit alpha [K04467; EC 2.7.11.10]
- CCND1 (103090612): G1/S-specific cyclin-D1 [K04503]
- BCL2L1 (103080887): bcl-2-like protein 1 isoform X1 [K04570]
- CDKN2B (103089606): cyclin-dependent kinase 4 inhibitor B [K04685]
- XIAP (103085092): E3 ubiquitin-protein ligase XIAP [K04725; EC 2.3.2.27]
- NFKBIA (103069029): NF-kappa-B inhibitor alpha [K04734]
- RELA (103087304): transcription factor p65 isoform X1 [K04735]
- LAMC1 (103090009): LOW QUALITY PROTEIN: laminin subunit gamma-1 [K05635]
- LAMB1 (103071744): laminin subunit beta-1 [K05636]
- LAMA2 (103078532): laminin subunit alpha-2 isoform X1 [K05637]
- LAMA1 (103081594): laminin subunit alpha-1 [K05637]
- FN1 (103084224): LOW QUALITY PROTEIN: fibronectin [K05717]
- ITGB1 (103070821): integrin beta-1 isoform X1 [K05719]
- PTK2 (103082438): focal adhesion kinase 1 [K05725; EC 2.7.10.2]
- COL4A6 (103070575): collagen alpha-6(IV) chain [K06237]
- COL4A3 (103074830): collagen alpha-3(IV) chain [K06237]
- COL4A4 (103078804): collagen alpha-4(IV) chain [K06237]
- COL4A1 (103088369): collagen alpha-1(IV) chain [K06237]
- COL4A2 (103089438): collagen alpha-2(IV) chain [K06237]
- COL4A5 (103091674): collagen alpha-5(IV) chain isoform X1 [K06237]
- LAMA5 (103073424): laminin subunit alpha-5 [K06240]
- LAMA3 (103084753): laminin subunit alpha-3 [K06240]
- LAMA4 (103070825): laminin subunit alpha-4 isoform X1 [K06241]
- LAMB2 (103071970): laminin subunit beta-2 [K06243]
- LAMB3 (103087166): laminin subunit beta-3 [K06244]
- LAMB4 (103071469): LOW QUALITY PROTEIN: laminin subunit beta-4 [K06245]
- LAMC2 (103090274): laminin subunit gamma-2 [K06246]
- LAMC3 (103071106): laminin subunit gamma-3 [K06247]
- ITGA2B (103075356): integrin alpha-IIb [K06476]
- ITGA2 (103085988): integrin alpha-2 [K06481]
- ITGA3 (103073252): integrin alpha-3 isoform X1 [K06482]
- ITGA6 (103078101): integrin alpha-6 [K06485]
- ITGAV (103087072): integrin alpha-V [K06487]
- RB1 (103072166): retinoblastoma-associated protein isoform X1 [K06618]
- E2F3 (103085882): transcription factor E2F3 [K06620]
- CDKN1B (103070701): cyclin-dependent kinase inhibitor 1B [K06624]
- CDKN1A (103080733): cyclin-dependent kinase inhibitor 1 isoform X1 [K06625]
- CCNE1 (103078168): G1/S-specific cyclin-E1 [K06626]
- CCNE2 (103087546): G1/S-specific cyclin-E2 [K06626]
- IKBKB (103088633): inhibitor of nuclear factor kappa-B kinase subunit beta [K07209; EC 2.7.11.10]
- IKBKG (103074882): NF-kappa-B essential modulator isoform X1 [K07210]
- RXRA (103083851): retinoic acid receptor RXR-alpha isoform X1 [K08524]
- RXRB (103087387): retinoic acid receptor RXR-beta isoform X1 [K08525]
- RXRG (103081591): retinoic acid receptor RXR-gamma [K08526]
- RARB (103081166): retinoic acid receptor beta isoform X1 [K08528]
- 103069156: cytochrome c [K08738]
- CYCS (103075495): cytochrome c [K08738]
- 103079638: cytochrome c [K08738]
- 103083173: cytochrome c [K08738]
- E2F2 (103081780): transcription factor E2F2 [K09389]
- TRAF4 (103082299): TNF receptor-associated factor 4 [K09848]
- TRAF5 (103075051): TNF receptor-associated factor 5 isoform X1 [K09849]
- DDB2 (103079116): DNA damage-binding protein 2 isoform X1 [K10140]
- ZBTB17 (103077471): zinc finger and BTB domain-containing protein 17 [K10500]
- PTGS2 (103088613): prostaglandin G/H synthase 2 isoform X1 [K11987; EC 1.14.99.1]
- NOS2 (103074308): nitric oxide synthase, inducible isoform X1 [K13241; EC 1.14.13.39]
- BAK1 (103069848): Bcl-2 homologous antagonist/killer [K14021]
- BIRC3 (103086871): baculoviral IAP repeat-containing protein 3 [K16060]
- BIRC2 (103087142): LOW QUALITY PROTEIN: baculoviral IAP repeat-containing protein 2 [K16060]
- BIRC7 (103072054): baculoviral IAP repeat-containing protein 7 [K16061]
- E2F1 (103070408): transcription factor E2F1 [K17454]
